Organism: Mus musculus
Source: TargetScanHuman 8.0
Method: default predictions from seed matches in 3' UTRs; a lower score predicts stronger repression; sites lie in this species' sequence aligned to the human 3' UTR, and genes are matched by the human symbol

Cumulative weighted context++ score -0.4 or lower (12):
Adamts9, Adgre5, Arhgap36, Tln2, Plagl2, Klf10, Rer1, Ankrd44, Ormdl3, S1pr2, Kank2, F3

Score from -0.4 to -0.2 (8):
Tead1, Fbxo33, Pde4a, Otof, Crtc3, Lrrc1, Cpeb4, Pik3r1

Score weaker than -0.2, or not scored (10):
- Cisd3 (CDGSH iron sulfur domain 3)
- Plxna4 (plexin A4)
- Smurf2 (SMAD specific E3 ubiquitin protein ligase 2)
- Lpp (LIM domain containing preferred translocation partner in lipoma)
- Psd3 (pleckstrin and Sec7 domain containing 3)
- Akt2 (Akt serine/threonine kinase 2)
- Lgalsl (galectin like)
- Dennd2b (DENN domain containing 2B)
- Ppp4r3a (protein phosphatase 4 regulatory subunit 3A)
- Gpr39 (G protein-coupled receptor 39)

microRNA family: miR-126-3p.2 (seed GUACCGU)
Members: mmu-miR-126a-3p.2 CGUACCGUGAGUAAUAAUGCG
